# Amino acid metabolism > biosynthesis > aspartate family > aspartate-derived amino acids > bifunctional homoserine dehydrogenase and aspartate kinase

Organism: Allium sativum
Source: MapMan bin assignment (PLAZA 5.0)

Genes assigned to this bin (2):
- Asa8G01678
- Asa5G03985

Identifier: 4.1.2.2.4
Parent bin: Amino acid metabolism > biosynthesis > aspartate family > aspartate-derived amino acids
